Organism: Natribacillus halophilus. Proteins placed by automatic annotation (unreviewed entries).

Other members. Genes: SAMN04488123_104206 (A0A1G8MK27), SAMN04488123_104212 (A0A1G8MM12)

Pathway: butanoate metabolism (lipid metabolism) in Natribacillus halophilus.
